Agmatine biosynthesis in Leersia perrieri

Class: Amine and polyamine biosynthesis. Proteins placed by automatic annotation (unreviewed entries).

Sub-pathway: agmatine from L-arginine
Step 1 of 1: arginine decarboxylase (EC 4.1.1.19). Genes: LPERR06G01710 (A0A0D9WLE4)
  L-arginine + H(+) = agmatine + CO2 [RHEA:17641]
